Purine biosynthesis in Deefgea piscis D17

Genome GCF_013284055.1 (Betaproteobacteria); 17 of 20 orthologous groups present.

- PurF, Glutamine phosphoribosylpyrophosphate amidotransferase (COG0034; EC 2.4.2.14): HQN60_RS12255 (WP_173533914.1, 514 aa)
  5-phospho-beta-D-ribosylamine + L-glutamate + diphosphate = 5-phospho-alpha-D-ribose 1-diphosphate + L-glutamine + H2O
- PurD, Phosphoribosylamine-glycine ligase (COG0151; EC 6.3.4.13): HQN60_RS04250 (WP_173532491.1, 424 aa)
  5-phospho-beta-D-ribosylamine + glycine + ATP = N(1)-(5-phospho-beta-D-ribosyl)glycinamide + ADP + phosphate + H(+)
- PurN, Folate-dependent phosphoribosylglycinamide formyltransferase (COG0299; EC 2.1.2.2): HQN60_RS01710 (WP_173532065.1, 212 aa)
  N(1)-(5-phospho-beta-D-ribosyl)glycinamide + (6R)-10-formyltetrahydrofolate = N(2)-formyl-N(1)-(5-phospho-beta-D-ribosyl)glycinamide + (6S)-5,6,7,8-tetrahydrofolate + H(+)
- PurT, Formate-dependent phosphoribosylglycinamide formyltransferase (COG0027; EC 2.1.2.-): HQN60_RS11910 (WP_173533850.1, 401 aa)
- PurU, Formyltetrahydrofolate hydrolase (COG0788; EC 3.5.1.10): HQN60_RS11940 (WP_173533856.1, 284 aa)
  (6R)-10-formyltetrahydrofolate + H2O = (6S)-5,6,7,8-tetrahydrofolate + formate + H(+)
- PurL1, Phosphoribosylformylglycinamidine (FGAM) synthase, synthetase domain (COG0046; EC 6.3.5.3): HQN60_RS02560 (WP_173532209.1, 1321 aa)
  N(2)-formyl-N(1)-(5-phospho-beta-D-ribosyl)glycinamide + L-glutamine + ATP + H2O = 2-formamido-N(1)-(5-O-phospho-beta-D-ribosyl)acetamidine + L-glutamate + ADP + phosphate + H(+)
- PurL2, Phosphoribosylformylglycinamidine (FGAM) synthase, glutamine amidotransferase domain (COG0047; EC 6.3.5.3): HQN60_RS02560 (WP_173532209.1, 1321 aa)
  N(2)-formyl-N(1)-(5-phospho-beta-D-ribosyl)glycinamide + L-glutamine + ATP + H2O = 2-formamido-N(1)-(5-O-phospho-beta-D-ribosyl)acetamidine + L-glutamate + ADP + phosphate + H(+)
- PurM, Phosphoribosylaminoimidazole (AIR) synthetase (COG0150; EC 6.3.3.1): HQN60_RS01715 (WP_173532066.1, 345 aa)
  2-formamido-N(1)-(5-O-phospho-beta-D-ribosyl)acetamidine + ATP = 5-amino-1-(5-phospho-beta-D-ribosyl)imidazole + ADP + phosphate + H(+)
- PurK, Phosphoribosylaminoimidazole carboxylase (NCAIR synthetase) (COG0026; EC 6.3.4.18): HQN60_RS07260 (WP_173533016.1, 379 aa)
  5-amino-1-(5-phospho-beta-D-ribosyl)imidazole + hydrogencarbonate + ATP = 5-carboxyamino-1-(5-phospho-D-ribosyl)imidazole + ADP + phosphate + 2 H(+)
- PurE, Phosphoribosylcarboxyaminoimidazole (NCAIR) mutase (COG0041; EC 5.4.99.18): HQN60_RS07265 (WP_173533017.1, 162 aa)
  5-carboxyamino-1-(5-phospho-D-ribosyl)imidazole + H(+) = 5-amino-1-(5-phospho-D-ribosyl)imidazole-4-carboxylate
- PurC, Phosphoribosylaminoimidazole-succinocarboxamide (SAICAR) synthase (COG0152; EC 6.3.2.6): HQN60_RS07245 (WP_173533013.1, 292 aa)
  5-amino-1-(5-phospho-D-ribosyl)imidazole-4-carboxylate + L-aspartate + ATP = (2S)-2-[5-amino-1-(5-phospho-beta-D-ribosyl)imidazole-4-carboxamido]succinate + ADP + phosphate + 2 H(+)
- PurB, Adenylosuccinate lyase (COG0015; EC 4.3.2.2): HQN60_RS10330 (WP_173533563.1, 456 aa)
  (1) N(6)-(1,2-dicarboxyethyl)-AMP = fumarate + AMP. (2) (2S)-2-[5-amino-1-(5-phospho-beta-D-ribosyl)imidazole-4-carboxamido]succinate = 5-amino-1-(5-phospho-beta-D-ribosyl)imidazole-4-carboxamide + fumarate
- PurH, Phosphoribosylaminoimidazolecarboxamide formyltransferase (AICAR transformylase) (COG0138; EC 2.1.2.3): HQN60_RS04260 (WP_173534596.1, 520 aa)
  (6R)-10-formyltetrahydrofolate + 5-amino-1-(5-phospho-beta-D-ribosyl)imidazole-4-carboxamide = 5-formamido-1-(5-phospho-D-ribosyl)imidazole-4-carboxamide + (6S)-5,6,7,8-tetrahydrofolate
- PurA, Adenylosuccinate synthase (COG0104; EC 6.3.4.4): HQN60_RS00505 (WP_173531850.1, 431 aa)
  IMP + L-aspartate + GTP = N(6)-(1,2-dicarboxyethyl)-AMP + GDP + phosphate + 2 H(+)
- GuaB, IMP dehydrogenase/GMP reductase (COG0516; EC 1.1.1.205): HQN60_RS00600 (WP_173531869.1, 488 aa)
  IMP + NAD(+) + H2O = XMP + NADH + H(+)
- GuaA1, GMP synthase, glutamine amidotransferase domain (COG0518; EC 6.3.5.2): HQN60_RS01315 (WP_173531993.1, 524 aa), HQN60_RS07555 (WP_173533075.1, 233 aa)
  XMP + L-glutamine + ATP + H2O = GMP + L-glutamate + AMP + diphosphate + 2 H(+)
- GuaA2, GMP synthase, PP-ATPase domain/subunit (COG0519; EC 6.3.5.2): HQN60_RS01315 (WP_173531993.1, 524 aa)
  XMP + L-glutamine + ATP + H2O = GMP + L-glutamate + AMP + diphosphate + 2 H(+)
Not found in this genome: PurS (COG1828), PurP (COG1759), PurO (COG3363)
